A KEGG organism pathway
Organism: Leptospira gorisiae (Prokaryotes > Bacteria > Spirochaetota > Leptospira)
The steps and any description are KEGG's general ones. This genome's genes are matched to them by orthology.
Only part of this genome's gene assignments is listed here.

## Reactions
- Chloroacetic acid => Glycolate. Chloroacetic acid + H2O <=> Glycolate + Hydrochloric acid (R05287, EC 3.8.1.2). Catalysed by 2-haloacid dehalogenase: AB3N59_00350.

The pathway described above: Chlorocyclohexane and chlorobenzene degradation - Leptospira gorisiae
KEGG pathway lgor00361
Class: Metabolism > Xenobiotics biodegradation and metabolism
